# Protein homeostasis > proteolysis > serine-type peptidase activities > chloroplast Clp-type protease complex > plant-specific stabilizing component ClpT

Organism: Davidia involucrata
Source: MapMan bin assignment (PLAZA 5.0)

Genes assigned to this bin (2):
- Dinv22933
- Dinv39063

Identifier: 19.4.2.9.3
Parent bin: Protein homeostasis > proteolysis > serine-type peptidase activities > chloroplast Clp-type protease complex
